Pathway: Aminoacyl-tRNA biosynthesis - Streptomyces stoeckheimensis
KEGG pathway ssto00970
Organism: Streptomyces stoeckheimensis (Prokaryotes > Bacteria > Actinomycetota > Streptomyces)
Derived from the reference map by orthology, which does not show that the pathway is active here.
Only part of this genome's gene assignments is listed here.
Class: Genetic Information Processing > Translation

## Reactions
  L-Tyrosine => L-Tyrosyl-tRNA(Tyr). ATP + L-Tyrosine + tRNA(Tyr) <=> AMP + Diphosphate + L-Tyrosyl-tRNA(Tyr) (R02918, EC 6.1.1.1). Catalysed by tyrosyl-tRNA synthetase: tyrS (ACE1OC_31090).
  L-Arginine => L-Arginyl-tRNA(Arg). ATP + L-Arginine + tRNA(Arg) <=> AMP + Diphosphate + L-Arginyl-tRNA(Arg) (R03646, EC 6.1.1.19). Catalysed by arginyl-tRNA synthetase: nrtL (ACE1OC_13460), argS (ACE1OC_17775).
  L-Asparaginyl-tRNA(Asn) => L-Aspartyl-tRNA(Asn). L-Asparaginyl-tRNA(Asn) + L-Glutamate + Orthophosphate + ADP <=> L-Aspartyl-tRNA(Asn) + L-Glutamine + ATP + H2O (R04212, EC 6.3.5.6). Catalysed by aspartyl-tRNA(Asn)/glutamyl-tRNA(Gln) amidotransferase subunit B: gatB (ACE1OC_12675); aspartyl-tRNA(Asn)/glutamyl-tRNA(Gln) amidotransferase subunit C: gatC (ACE1OC_12690).
  L-Cysteine => L-Cysteinyl-tRNA(Cys). ATP + L-Cysteine + tRNA(Cys) <=> AMP + Diphosphate + L-Cysteinyl-tRNA(Cys) (R03650, EC 6.1.1.16). Catalysed by cysteinyl-tRNA synthetase: cysS (ACE1OC_22440).
  Glutaminyl-tRNA => L-Glutamyl-tRNA(Gln). Glutaminyl-tRNA + L-Glutamate + Orthophosphate + ADP <=> L-Glutamyl-tRNA(Gln) + L-Glutamine + ATP + H2O (R03905, EC 6.3.5.7). Catalysed by aspartyl-tRNA(Asn)/glutamyl-tRNA(Gln) amidotransferase subunit B: gatB; aspartyl-tRNA(Asn)/glutamyl-tRNA(Gln) amidotransferase subunit C: gatC.
  Glycine => Glycyl-tRNA(Gly). ATP + Glycine + tRNA(Gly) <=> AMP + Diphosphate + Glycyl-tRNA(Gly) (R03654, EC 6.1.1.14). Catalysed by glycyl-tRNA synthetase: ACE1OC_27530.
  L-Histidine => L-Histidyl-tRNA(His). ATP + L-Histidine + tRNA(His) <=> AMP + Diphosphate + L-Histidyl-tRNA(His) (R03655, EC 6.1.1.21). Catalysed by histidyl-tRNA synthetase: hisS (ACE1OC_32810).
  L-Isoleucine => L-Isoleucyl-tRNA(Ile). ATP + L-Isoleucine + tRNA(Ile) <=> AMP + Diphosphate + L-Isoleucyl-tRNA(Ile) (R03656, EC 6.1.1.5). Catalysed by isoleucyl-tRNA synthetase: ileS (ACE1OC_29610).
  L-Leucine => L-Leucyl-tRNA. ATP + L-Leucine + tRNA(Leu) <=> AMP + Diphosphate + L-Leucyl-tRNA (R03657, EC 6.1.1.4). Catalysed by leucyl-tRNA synthetase: leuS (ACE1OC_27285).
  L-Lysine => L-Lysyl-tRNA. ATP + L-Lysine + tRNA(Lys) <=> AMP + Diphosphate + L-Lysyl-tRNA (R03658, EC 6.1.1.6). Catalysed by lysyl-tRNA synthetase, class I: lysS (ACE1OC_17770).
  L-Phenylalanine => L-Phenylalanyl-tRNA(Phe). ATP + L-Phenylalanine + tRNA(Phe) <=> AMP + Diphosphate + L-Phenylalanyl-tRNA(Phe) (R03660, EC 6.1.1.20). Catalysed by phenylalanyl-tRNA synthetase alpha chain: pheS (ACE1OC_32320); phenylalanyl-tRNA synthetase beta chain: pheT (ACE1OC_32325).
  L-Serine => L-Seryl-tRNA(Ser). ATP + L-Serine + tRNA(Ser) <=> AMP + Diphosphate + L-Seryl-tRNA(Ser) (R03662, EC 6.1.1.11). Catalysed by seryl-tRNA synthetase: serS (ACE1OC_21020).
  L-Threonine => L-Threonyl-tRNA(Thr). ATP + L-Threonine + tRNA(Thr) <=> AMP + Diphosphate + L-Threonyl-tRNA(Thr) (R03663, EC 6.1.1.3). Catalysed by threonyl-tRNA synthetase: thrS (ACE1OC_32690).
  L-Tryptophan => L-Tryptophanyl-tRNA(Trp). ATP + L-Tryptophan + tRNA(Trp) <=> AMP + Diphosphate + L-Tryptophanyl-tRNA(Trp) (R03664, EC 6.1.1.2). Catalysed by tryptophanyl-tRNA synthetase: trpS (ACE1OC_16160), trpS (ACE1OC_17955), trpS (ACE1OC_40250).
  L-Valine => L-Valyl-tRNA(Val). ATP + L-Valine + tRNA(Val) <=> AMP + Diphosphate + L-Valyl-tRNA(Val) (R03665, EC 6.1.1.9). Catalysed by valyl-tRNA synthetase: ACE1OC_27080.
  L-Aspartate => L-Aspartyl-tRNA(Asp). tRNA(Asp) + L-Aspartate + ATP <=> L-Aspartyl-tRNA(Asp) + Diphosphate + AMP (R05577, EC 6.1.1.12). Catalysed by aspartyl-tRNA synthetase: aspS (ACE1OC_19750).
  L-Glutamate => L-Glutamyl-tRNA(Glu). tRNA(Glu) + L-Glutamate + ATP <=> L-Glutamyl-tRNA(Glu) + Diphosphate + AMP (R05578, EC 6.1.1.17). Catalysed by glutamyl-tRNA synthetase: gltX (ACE1OC_12385).
  L-Serine => L-Seryl-tRNA(Sec). ATP + L-Serine + tRNA(Sec) <=> AMP + Diphosphate + L-Seryl-tRNA(Sec) (R08218, EC 6.1.1.11). Catalysed by seryl-tRNA synthetase: serS.

## Other genes on the map
  ACE1OC_13470: tRNA-Arg [K14219]
  ACE1OC_32595: tRNA-Cys [K14222]
  ACE1OC_32600: tRNA-Gly [K14225]
